# Cell cycle organisation > cytokinesis > phragmoplast disassembly > NACK-PQR signalling pathway > MAPKK-kinase (NPK/ANP)

Organism: Trifolium pratense
Source: MapMan bin assignment (PLAZA 5.0)

Genes assigned to this bin (3):
- TPR.G5477
- TPR.G33178
- TPR.G25860

Identifier: 13.4.4.1.2
Parent bin: Cell cycle organisation > cytokinesis > phragmoplast disassembly > NACK-PQR signalling pathway
